Wybutosine-tRNA(Phe) biosynthesis in Trichophyton benhamiae CBS 112371

Class: tRNA modification. Proteins placed by automatic annotation (unreviewed entries).

Member: tRNA 4-demethylwyosine synthase (AdoMet-dependent) (EC 4.1.3.44). Genes: ARB_02787 (D4B2V4)
  N(1)-methylguanosine(37) in tRNA(Phe) + pyruvate + S-adenosyl-L-methionine = 4-demethylwyosine(37) in tRNA(Phe) + 5'-deoxyadenosine + L-methionine + CO2 + H2O [RHEA:36347]
Member: tRNA(Phe) (4-demethylwyosine(37)-C(7)) aminocarboxypropyltransferase (EC 2.5.1.114). Genes: ARB_03105 (D4B3R6)
  4-demethylwyosine(37) in tRNA(Phe) + S-adenosyl-L-methionine = 4-demethyl-7-[(3S)-3-amino-3-carboxypropyl]wyosine(37) in tRNA(Phe) + S-methyl-5'-thioadenosine + H(+) [RHEA:36355]
Member: tRNA(Phe) {7-[3-amino-3-(methoxycarbonyl)propyl]wyosine(37)-N}-methoxycarbonyltransferase (EC 2.3.1.231); tRNA(Phe) [7-(3-amino-3-carboxypropyl)wyosine(37)-O]-methyltransferase (EC 2.1.1.290). Genes: ARB_03109 (D4B3S0)
  7-[(3S)-(3-amino-3-methoxycarbonyl)propyl]wyosine(37) in tRNA(Phe) + S-adenosyl-L-methionine + CO2 = wybutosine(37) in tRNA(Phe) + S-adenosyl-L-homocysteine + 2 H(+) [RHEA:37119]
  7-[(3S)-3-amino-3-carboxypropyl]wyosine(37) in tRNA(Phe) + S-adenosyl-L-methionine = 7-[(3S)-(3-amino-3-methoxycarbonyl)propyl]wyosine(37) in tRNA(Phe) + S-adenosyl-L-homocysteine [RHEA:36903]
